Organism: Coffea canephora
Source: MapMan bin assignment (PLAZA 5.0)

Genes assigned to this bin (2):
- Cc00_g28410
- Cc05_g08390

MapMan bin: Phytohormone action > strigolactone > perception and signal transduction > signal transducer (MAX2)
Identifier: 11.9.2.2
Parent bin: Phytohormone action > strigolactone > perception and signal transduction
